MapMan bin: Cellular respiration > tricarboxylic acid cycle > mitochondrial NAD-dependent malate dehydrogenase
Species: Utricularia gibba
Database: MapMan bin assignment (PLAZA 5.0)
Identifier: 2.3.8
Parent bin: Cellular respiration > tricarboxylic acid cycle

Genes assigned to this bin (2):
- unitig_0.g2272
- unitig_749.g13534
